Organism: Albidovulum aquaemixtae. Proteins placed by automatic annotation (unreviewed entries).

Sub-pathway: sn-glycerol 3-phosphate from glycerol
Step 1 of 1: glycerol kinase (EC 2.7.1.30). Genes: glpK (DEA8626_02481, A0A2R8BJ69)
  glycerol + ATP = sn-glycerol 3-phosphate + ADP + H(+) [RHEA:21644]

Pathway: glycerol degradation via glycerol kinase pathway (polyol metabolism) in Albidovulum aquaemixtae.
